A KEGG organism pathway
Organism: Gordonia bronchialis (Prokaryotes > Bacteria > Actinomycetota > Gordonia)
Projected from a reference pathway through KEGG orthologs, so not all of it need apply to this organism.

[Reactions]
* Chorismate <=> Isochorismate (R01717, EC 5.4.4.2). Catalysed by isochorismate synthase: Gbro_4032.
* Isochorismate => (2S,3S)-2,3-Dihydro-2,3-dihydroxybenzoate. Isochorismate + H2O <=> (2S,3S)-2,3-Dihydro-2,3-dihydroxybenzoate + Pyruvate (R03037, EC 3.3.2.1). Catalysed by bifunctional isochorismate lyase / aryl carrier protein: Gbro_0639.
* (2S,3S)-2,3-Dihydro-2,3-dihydroxybenzoate => 2,3-Dihydroxybenzoate. (2S,3S)-2,3-Dihydro-2,3-dihydroxybenzoate + NAD+ <=> 2,3-Dihydroxybenzoate + NADH + H+ (R01505, EC 1.3.1.28). Catalysed by 2,3-dihydro-2,3-dihydroxybenzoate dehydrogenase: Gbro_2424.
* 2,3-Dihydroxybenzoate => Enterochelin. 6 ATP + 3 2,3-Dihydroxybenzoate + 3 L-Serine <=> Enterochelin + 6 AMP + 6 Diphosphate (R07644, EC 6.3.2.14). Catalysed by bifunctional isochorismate lyase / aryl carrier protein: Gbro_0639; enterobactin synthetase component D / holo-[acyl-carrier protein] synthase: Gbro_2157; 2,3-dihydroxybenzoate---[aryl-carrier protein] ligase: Gbro_0643, Gbro_2426; L-serine---[L-seryl-carrier protein] ligase: Gbro_0642.
* Isochorismate => Salicylate. Isochorismate <=> Salicylate + Pyruvate (R06602, EC 4.2.99.21). Catalysed by salicylate synthetase: Gbro_0621.

[Other genes on the map]
* Gbro_0620: AMP-dependent synthetase and ligase [K04787; EC 6.3.2.-]
* Gbro_0622: amino acid adenylation domain protein [K04788]
* Gbro_0624: amino acid adenylation domain protein [K04789]
* Gbro_0632: amino acid adenylation domain protein [K04789]
* Gbro_0636: Beta-ketoacyl synthase [K04790]
* Gbro_0629: Acyl transferase [K04791]
* Gbro_0631: amino acid adenylation domain protein [K04792]
* Gbro_0634: L-lysine 6-monooxygenase (NADPH) [K04793]

The pathway described above: Biosynthesis of siderophore group nonribosomal peptides - Gordonia bronchialis
KEGG pathway gbr01053
Class: Metabolism > Metabolism of terpenoids and polyketides
